# Eif4a2
Organism: Mus musculus (translated from human by orthology)
Evidence: text mining, prediction, high-throughput screens or automatic expansion of pathway diagrams; not curated as such by hand
Identifier: P10630
Protein name: Eukaryotic initiation factor 4A-II

Text-mined or predicted regulation:
- E2f4 (Transcription factor E2F4) regulates transcription of Eif4a2 [HTRIdb, PAZAR, DoRothEA confidence D; PMID 17531812]
- Transcription factors without a cited paper, each regulates transcription of Eif4a2: Arid2, Smad5, Stat5a, Tead2, Zbtb33 [ReMap, DoRothEA confidence D]; Batf, Bcl11a, Chd2, Ep300, Irf4, Mef2a, Spi1 [ENCODE-distal]; Bcl3, Gtf2b, Gtf2f1, Smarca4, Taf7, Tbp [ENCODE-proximal]; Cebpa [HOCOMOCO, PAZAR, DoRothEA confidence C]; Ets1 [JASPAR, PAZAR, DoRothEA confidence C]; Stat1, Tfap2c [PAZAR, DoRothEA confidence D]
- Phosphorylation at Ser80 by Map2k4 [PhosphoNetworks]
- Phosphorylation at Thr82 by Map2k4 [PhosphoNetworks]